HL.SW.v1.0.G004766 targets
Humulus lupulus, PlantRegMap

Method: promoter scan with the factor's binding motif, no further support

Genes with the motif in their promoter (478):
HL.SW.v1.0.G029940, HL.SW.v1.0.G005202, HL.SW.v1.0.G042166, HL.SW.v1.0.G011647, HL.SW.v1.0.G019055, HL.SW.v1.0.G027947, HL.SW.v1.0.G003682, HL.SW.v1.0.G032971, HL.SW.v1.0.G014690, HL.SW.v1.0.G023025, HL.SW.v1.0.G001644, HL.SW.v1.0.G043078, HL.SW.v1.0.G033798, HL.SW.v1.0.G023023, HL.SW.v1.0.G002770, HL.SW.v1.0.G019261, HL.SW.v1.0.G015082, HL.SW.v1.0.G035202, HL.SW.v1.0.G033371, HL.SW.v1.0.G005137, HL.SW.v1.0.G045252, HL.SW.v1.0.G007956, HL.SW.v1.0.G026072, HL.SW.v1.0.G027061, HL.SW.v1.0.G009287,
HL.SW.v1.0.G041729, HL.SW.v1.0.G025725, HL.SW.v1.0.G018338, HL.SW.v1.0.G038873, HL.SW.v1.0.G007140, HL.SW.v1.0.G027669, HL.SW.v1.0.G019389, HL.SW.v1.0.G014149, HL.SW.v1.0.G033327, HL.SW.v1.0.G004914, HL.SW.v1.0.G003966, HL.SW.v1.0.G021979, HL.SW.v1.0.G046335, HL.SW.v1.0.G029116, HL.SW.v1.0.G008308, HL.SW.v1.0.G010325, HL.SW.v1.0.G002102, HL.SW.v1.0.G016981, HL.SW.v1.0.G040341, HL.SW.v1.0.G030582, HL.SW.v1.0.G029340, HL.SW.v1.0.G002414, HL.SW.v1.0.G020540, HL.SW.v1.0.G024637, HL.SW.v1.0.G042792,
HL.SW.v1.0.G004671, HL.SW.v1.0.G033519, HL.SW.v1.0.G036689, HL.SW.v1.0.G022871, HL.SW.v1.0.G021686, HL.SW.v1.0.G033839, HL.SW.v1.0.G029690, HL.SW.v1.0.G005933, HL.SW.v1.0.G020403, HL.SW.v1.0.G006860, HL.SW.v1.0.G039397, HL.SW.v1.0.G032784, HL.SW.v1.0.G044352, HL.SW.v1.0.G035713, HL.SW.v1.0.G044843, HL.SW.v1.0.G034227, HL.SW.v1.0.G002563, HL.SW.v1.0.G020231, HL.SW.v1.0.G012832, HL.SW.v1.0.G005948, HL.SW.v1.0.G002512, HL.SW.v1.0.G045771, HL.SW.v1.0.G043883, HL.SW.v1.0.G025380, HL.SW.v1.0.G046413,
HL.SW.v1.0.G014649, HL.SW.v1.0.G014601, HL.SW.v1.0.G041417, HL.SW.v1.0.G019635, HL.SW.v1.0.G019883, HL.SW.v1.0.G040047, HL.SW.v1.0.G016899, HL.SW.v1.0.G008998, HL.SW.v1.0.G023930, HL.SW.v1.0.G046418, HL.SW.v1.0.G028443, HL.SW.v1.0.G012642, HL.SW.v1.0.G010855, HL.SW.v1.0.G023190, HL.SW.v1.0.G016766, HL.SW.v1.0.G040665, HL.SW.v1.0.G037973, HL.SW.v1.0.G002878, HL.SW.v1.0.G046183, HL.SW.v1.0.G039977, HL.SW.v1.0.G035553, HL.SW.v1.0.G030084, HL.SW.v1.0.G043953, HL.SW.v1.0.G018288, HL.SW.v1.0.G029643,
HL.SW.v1.0.G010273, HL.SW.v1.0.G037668, HL.SW.v1.0.G009738, HL.SW.v1.0.G014884, HL.SW.v1.0.G025152, HL.SW.v1.0.G037081, HL.SW.v1.0.G040080, HL.SW.v1.0.G016618, HL.SW.v1.0.G031625, HL.SW.v1.0.G004837, HL.SW.v1.0.G015362, HL.SW.v1.0.G044466, HL.SW.v1.0.G024104, HL.SW.v1.0.G042388, HL.SW.v1.0.G029416, HL.SW.v1.0.G040868, HL.SW.v1.0.G009919, HL.SW.v1.0.G037825, HL.SW.v1.0.G024993, HL.SW.v1.0.G039513, HL.SW.v1.0.G043402, HL.SW.v1.0.G014551, HL.SW.v1.0.G022280, HL.SW.v1.0.G012660, HL.SW.v1.0.G020154,
HL.SW.v1.0.G014844, HL.SW.v1.0.G021088, HL.SW.v1.0.G027003, HL.SW.v1.0.G012332, HL.SW.v1.0.G030433, HL.SW.v1.0.G013806, HL.SW.v1.0.G022179, HL.SW.v1.0.G002184, HL.SW.v1.0.G016928, HL.SW.v1.0.G035694, HL.SW.v1.0.G021707, HL.SW.v1.0.G020760, HL.SW.v1.0.G002000, HL.SW.v1.0.G019177, HL.SW.v1.0.G009025, HL.SW.v1.0.G034533, HL.SW.v1.0.G023116, HL.SW.v1.0.G035548, HL.SW.v1.0.G028157, HL.SW.v1.0.G003154, HL.SW.v1.0.G034916, HL.SW.v1.0.G039879, HL.SW.v1.0.G014278, HL.SW.v1.0.G016968, HL.SW.v1.0.G004540,
HL.SW.v1.0.G019741, HL.SW.v1.0.G004373, HL.SW.v1.0.G036759, HL.SW.v1.0.G016554, HL.SW.v1.0.G016197, HL.SW.v1.0.G003208, HL.SW.v1.0.G032760, HL.SW.v1.0.G031807, HL.SW.v1.0.G005209, HL.SW.v1.0.G023149, HL.SW.v1.0.G023809, HL.SW.v1.0.G037904, HL.SW.v1.0.G040398, HL.SW.v1.0.G015858, HL.SW.v1.0.G019023, HL.SW.v1.0.G036839, HL.SW.v1.0.G001978, HL.SW.v1.0.G002441, HL.SW.v1.0.G035455, HL.SW.v1.0.G029865, HL.SW.v1.0.G025647, HL.SW.v1.0.G042028, HL.SW.v1.0.G002407, HL.SW.v1.0.G031651, HL.SW.v1.0.G003700,
HL.SW.v1.0.G019931, HL.SW.v1.0.G007412, HL.SW.v1.0.G000358, HL.SW.v1.0.G030395, HL.SW.v1.0.G002193, HL.SW.v1.0.G028644, HL.SW.v1.0.G024686, HL.SW.v1.0.G007259, HL.SW.v1.0.G028670, HL.SW.v1.0.G013487, HL.SW.v1.0.G006364, HL.SW.v1.0.G032874, HL.SW.v1.0.G011155, HL.SW.v1.0.G039829, HL.SW.v1.0.G042601, HL.SW.v1.0.G009968, HL.SW.v1.0.G044683, HL.SW.v1.0.G038295, HL.SW.v1.0.G005220, HL.SW.v1.0.G005759, HL.SW.v1.0.G015314, HL.SW.v1.0.G045750, HL.SW.v1.0.G016962, HL.SW.v1.0.G040056, HL.SW.v1.0.G032617,
HL.SW.v1.0.G035832, HL.SW.v1.0.G001398, HL.SW.v1.0.G011920, HL.SW.v1.0.G032974, HL.SW.v1.0.G035260, HL.SW.v1.0.G044757, HL.SW.v1.0.G009400, HL.SW.v1.0.G030217, HL.SW.v1.0.G004460, HL.SW.v1.0.G002358, HL.SW.v1.0.G022701, HL.SW.v1.0.G021312, HL.SW.v1.0.G019647, HL.SW.v1.0.G005060, HL.SW.v1.0.G007272, HL.SW.v1.0.G017976, HL.SW.v1.0.G009537, HL.SW.v1.0.G015600, HL.SW.v1.0.G007829, HL.SW.v1.0.G034123, HL.SW.v1.0.G023465, HL.SW.v1.0.G016233, HL.SW.v1.0.G001975, HL.SW.v1.0.G029778, HL.SW.v1.0.G045192,
HL.SW.v1.0.G007724, HL.SW.v1.0.G036253, HL.SW.v1.0.G043812, HL.SW.v1.0.G016700, HL.SW.v1.0.G030664, HL.SW.v1.0.G042708, HL.SW.v1.0.G018830, HL.SW.v1.0.G027730, HL.SW.v1.0.G037485, HL.SW.v1.0.G025640, HL.SW.v1.0.G008964, HL.SW.v1.0.G017660, HL.SW.v1.0.G043065, HL.SW.v1.0.G027658, HL.SW.v1.0.G036853, HL.SW.v1.0.G035354, HL.SW.v1.0.G020321, HL.SW.v1.0.G022805, HL.SW.v1.0.G025250, HL.SW.v1.0.G007125, HL.SW.v1.0.G039580, HL.SW.v1.0.G010224, HL.SW.v1.0.G035166, HL.SW.v1.0.G009660, HL.SW.v1.0.G006187,
HL.SW.v1.0.G005966, HL.SW.v1.0.G028690, HL.SW.v1.0.G036765, HL.SW.v1.0.G022017, HL.SW.v1.0.G032639, HL.SW.v1.0.G027002, HL.SW.v1.0.G041713, HL.SW.v1.0.G000958, HL.SW.v1.0.G015595, HL.SW.v1.0.G021060, HL.SW.v1.0.G037608, HL.SW.v1.0.G046489, HL.SW.v1.0.G040514, HL.SW.v1.0.G010535, HL.SW.v1.0.G013827, HL.SW.v1.0.G031875, HL.SW.v1.0.G040036, HL.SW.v1.0.G031882, HL.SW.v1.0.G016892, HL.SW.v1.0.G038776, HL.SW.v1.0.G045428, HL.SW.v1.0.G021705, HL.SW.v1.0.G042942, HL.SW.v1.0.G021122, HL.SW.v1.0.G036940,
HL.SW.v1.0.G019180, HL.SW.v1.0.G037223, HL.SW.v1.0.G014545, HL.SW.v1.0.G013331, HL.SW.v1.0.G000861, HL.SW.v1.0.G020777, HL.SW.v1.0.G030284, HL.SW.v1.0.G005543, HL.SW.v1.0.G014985, HL.SW.v1.0.G024471, HL.SW.v1.0.G000686, HL.SW.v1.0.G040960, HL.SW.v1.0.G013466, HL.SW.v1.0.G036206, HL.SW.v1.0.G034688, HL.SW.v1.0.G014294, HL.SW.v1.0.G035546, HL.SW.v1.0.G014200, HL.SW.v1.0.G028768, HL.SW.v1.0.G024699, HL.SW.v1.0.G015017, HL.SW.v1.0.G039085, HL.SW.v1.0.G040436, HL.SW.v1.0.G014447, HL.SW.v1.0.G013009,
HL.SW.v1.0.G014859, HL.SW.v1.0.G002931, HL.SW.v1.0.G011438, HL.SW.v1.0.G011855, HL.SW.v1.0.G031714, HL.SW.v1.0.G017749, HL.SW.v1.0.G036785, HL.SW.v1.0.G032835, HL.SW.v1.0.G039312, HL.SW.v1.0.G025908, HL.SW.v1.0.G008969, HL.SW.v1.0.G000184, HL.SW.v1.0.G034615, HL.SW.v1.0.G000648, HL.SW.v1.0.G045033, HL.SW.v1.0.G040001, HL.SW.v1.0.G005885, HL.SW.v1.0.G015947, HL.SW.v1.0.G029358, HL.SW.v1.0.G014014, HL.SW.v1.0.G037797, HL.SW.v1.0.G029899, HL.SW.v1.0.G022735, HL.SW.v1.0.G010804, HL.SW.v1.0.G039506,
HL.SW.v1.0.G036569, HL.SW.v1.0.G019564, HL.SW.v1.0.G034419, HL.SW.v1.0.G045551, HL.SW.v1.0.G039952, HL.SW.v1.0.G028389, HL.SW.v1.0.G001320, HL.SW.v1.0.G008259, HL.SW.v1.0.G034380, HL.SW.v1.0.G026792, HL.SW.v1.0.G038144, HL.SW.v1.0.G033406, HL.SW.v1.0.G010352, HL.SW.v1.0.G013386, HL.SW.v1.0.G042930, HL.SW.v1.0.G010443, HL.SW.v1.0.G003806, HL.SW.v1.0.G018241, HL.SW.v1.0.G017612, HL.SW.v1.0.G029124, HL.SW.v1.0.G000366, HL.SW.v1.0.G017008, HL.SW.v1.0.G002110, HL.SW.v1.0.G024433, HL.SW.v1.0.G027842,
HL.SW.v1.0.G026399, HL.SW.v1.0.G009634, HL.SW.v1.0.G010143, HL.SW.v1.0.G015553, HL.SW.v1.0.G016803, HL.SW.v1.0.G003668, HL.SW.v1.0.G006737, HL.SW.v1.0.G038909, HL.SW.v1.0.G044346, HL.SW.v1.0.G025500, HL.SW.v1.0.G007145, HL.SW.v1.0.G008148, HL.SW.v1.0.G017416, HL.SW.v1.0.G038050, HL.SW.v1.0.G035867, HL.SW.v1.0.G025971, HL.SW.v1.0.G002985, HL.SW.v1.0.G009270, HL.SW.v1.0.G014570, HL.SW.v1.0.G031257, HL.SW.v1.0.G023185, HL.SW.v1.0.G001175, HL.SW.v1.0.G034213, HL.SW.v1.0.G007818, HL.SW.v1.0.G029818,
HL.SW.v1.0.G039508, HL.SW.v1.0.G029293, HL.SW.v1.0.G027008, HL.SW.v1.0.G005354, HL.SW.v1.0.G032038, HL.SW.v1.0.G019884, HL.SW.v1.0.G036086, HL.SW.v1.0.G005291, HL.SW.v1.0.G021608, HL.SW.v1.0.G033280, HL.SW.v1.0.G024444, HL.SW.v1.0.G008968, HL.SW.v1.0.G016871, HL.SW.v1.0.G035509, HL.SW.v1.0.G040260, HL.SW.v1.0.G000873, HL.SW.v1.0.G027161, HL.SW.v1.0.G005584, HL.SW.v1.0.G020005, HL.SW.v1.0.G024441, HL.SW.v1.0.G009029, HL.SW.v1.0.G016363, HL.SW.v1.0.G013975, HL.SW.v1.0.G011454, HL.SW.v1.0.G003881,
HL.SW.v1.0.G022814, HL.SW.v1.0.G007260, HL.SW.v1.0.G032670, HL.SW.v1.0.G021301, HL.SW.v1.0.G044447, HL.SW.v1.0.G001449, HL.SW.v1.0.G024262, HL.SW.v1.0.G006196, HL.SW.v1.0.G024770, HL.SW.v1.0.G025407, HL.SW.v1.0.G028835, HL.SW.v1.0.G018489, HL.SW.v1.0.G019678, HL.SW.v1.0.G013631, HL.SW.v1.0.G038341, HL.SW.v1.0.G038087, HL.SW.v1.0.G008617, HL.SW.v1.0.G032568, HL.SW.v1.0.G018541, HL.SW.v1.0.G032728, HL.SW.v1.0.G043900, HL.SW.v1.0.G016477, HL.SW.v1.0.G026668, HL.SW.v1.0.G003973, HL.SW.v1.0.G010032,
HL.SW.v1.0.G007668, HL.SW.v1.0.G039897, HL.SW.v1.0.G020470, HL.SW.v1.0.G011671, HL.SW.v1.0.G038932, HL.SW.v1.0.G025225, HL.SW.v1.0.G036591, HL.SW.v1.0.G040827, HL.SW.v1.0.G026521, HL.SW.v1.0.G038777, HL.SW.v1.0.G008640, HL.SW.v1.0.G026043, HL.SW.v1.0.G011090, HL.SW.v1.0.G015530, HL.SW.v1.0.G026554, HL.SW.v1.0.G044457, HL.SW.v1.0.G045425, HL.SW.v1.0.G013928, HL.SW.v1.0.G028885, HL.SW.v1.0.G005306, HL.SW.v1.0.G006076, HL.SW.v1.0.G039820, HL.SW.v1.0.G017471, HL.SW.v1.0.G033209, HL.SW.v1.0.G009597,
HL.SW.v1.0.G000824, HL.SW.v1.0.G040447, HL.SW.v1.0.G011830, HL.SW.v1.0.G034923, HL.SW.v1.0.G029470, HL.SW.v1.0.G005758, HL.SW.v1.0.G026814, HL.SW.v1.0.G032480, HL.SW.v1.0.G008097, HL.SW.v1.0.G046696, HL.SW.v1.0.G025662, HL.SW.v1.0.G011087, HL.SW.v1.0.G037414, HL.SW.v1.0.G029451, HL.SW.v1.0.G009087, HL.SW.v1.0.G020196, HL.SW.v1.0.G020526, HL.SW.v1.0.G036144, HL.SW.v1.0.G001963, HL.SW.v1.0.G036136, HL.SW.v1.0.G016985, HL.SW.v1.0.G009708, HL.SW.v1.0.G034323, HL.SW.v1.0.G010353, HL.SW.v1.0.G008472,
HL.SW.v1.0.G032970, HL.SW.v1.0.G042876, HL.SW.v1.0.G036478
